Organism: Pneumocystis jirovecii RU7. Proteins placed by automatic annotation (unreviewed entries).

Sub-pathway: phosphatidylglycerol from CDP-diacylglycerol
Step 1 of 2: CDP-diacylglycerol--glycerol-3-phosphate 1-phosphatidyltransferase (EC 2.7.8.5). Genes: T551_00941 (A0A0W4ZTK4)
  a CDP-1,2-diacyl-sn-glycerol + sn-glycerol 3-phosphate = a 1,2-diacyl-sn-glycero-3-phospho-(1'-sn-glycero-3'-phosphate) + CMP + H(+) [RHEA:12593]

Pathway: phosphatidylglycerol biosynthesis (phospholipid metabolism) in Pneumocystis jirovecii RU7.
